# C5-Branched dibasic acid metabolism - Rhodococcus aetherivorans
KEGG pathway rav00660
Organism: Rhodococcus aetherivorans (Prokaryotes > Bacteria > Actinomycetota > Rhodococcus)
Derived from the reference map by orthology, which does not show that the pathway is active here.
Class: Metabolism > Carbohydrate metabolism

[Isoleucine biosynthesis, pyruvate => 2-oxobutanoate (module M00535, partly present)]
Step 1: Pyruvate => (R)-2-Methylmalate. Reaction R07399. No gene is listed for this step.
Step 2: (R)-2-Methylmalate <=> 2-Methylmaleate. (R)-2-Methylmalate <=> 2-Methylmaleate + H2O (R03896, EC 4.2.1.35). Catalysed by 3-isopropylmalate/(R)-2-methylmalate dehydratase large subunit: AAT18_16295; 3-isopropylmalate/(R)-2-methylmalate dehydratase small subunit: AAT18_16290.
Step 3: 2-Methylmaleate <=> D-erythro-3-Methylmalate. 2-Methylmaleate + H2O <=> D-erythro-3-Methylmalate (R03898, EC 4.2.1.35). Catalysed by 3-isopropylmalate/(R)-2-methylmalate dehydratase large subunit: AAT18_16295; 3-isopropylmalate/(R)-2-methylmalate dehydratase small subunit: AAT18_16290.
Step 4: D-erythro-3-Methylmalate <=> 2-Oxobutanoate. 2-Oxobutanoate + CO2 + NADH + H+ <=> D-erythro-3-Methylmalate + NAD+ (R00994, EC 1.1.1.85). Catalysed by 3-isopropylmalate dehydrogenase: AAT18_14685, AAT18_16340.

[Further reactions]
- Pyruvate => (S)-2-Acetolactate. (S)-2-Acetolactate + CO2 <=> 2 Pyruvate (R00226, EC 2.2.1.6). Catalysed by acetolactate synthase I/II/III large subunit: AAT18_16365, AAT18_24285; acetolactate synthase I/III small subunit: AAT18_16360.
- Itaconate <=> Itaconyl-CoA. ATP + Itaconate + CoA <=> ADP + Orthophosphate + Itaconyl-CoA (R02404, EC 6.2.1.5). Catalysed by succinyl-CoA synthetase alpha subunit: AAT18_06790; succinyl-CoA synthetase beta subunit: AAT18_06785.
